Sulfur metabolism - Pseudodesulfovibrio portus
KEGG pathway ppor00920
Organism: Pseudodesulfovibrio portus (Prokaryotes > Bacteria > Thermodesulfobacteriota > Pseudodesulfovibrio)
Projected from a reference pathway through KEGG orthologs, so not all of it need apply to this organism.
Class: Metabolism > Energy metabolism

## Dissimilatory sulfate reduction, sulfate => H2S (module M00596, complete in this genome)
1) Sulfate <=> Adenylyl sulfate. ATP + Sulfate <=> Diphosphate + Adenylyl sulfate (R00529, EC 2.7.7.4). Catalysed by sulfate adenylyltransferase: sat (JCM14722_15730), sopT (JCM14722_30100).
2) Adenylyl sulfate <=> Sulfite. AMP + Sulfite + FAD <=> Adenylyl sulfate + FADH2 (R08553, EC 1.8.99.2). Catalysed by adenylylsulfate reductase, subunit A: aprA (JCM14722_15710); adenylylsulfate reductase, subunit B: aprB (JCM14722_15720).
3) Sulfite <=> Protein-trisulfide. Protein-trisulfide + NAD+ + 3 H2O <=> Protein dithiol + Sulfite + NADH + H+ (R00861, EC 1.8.1.22). Catalysed by dissimilatory sulfite reductase alpha subunit: dsvA (JCM14722_23130); dissimilatory sulfite reductase beta subunit: dsvB (JCM14722_23140).
4) Protein-trisulfide <=> Hydrogen sulfide. Hydrogen sulfide + Protein dithiol + 2 p-Benzoquinone <=> Protein-trisulfide + 2 Hydroquinone (R13227, EC 1.8.5.10). Catalysed by [DsrC]-trisulfide reductase subunit M: JCM14722_14970; [DsrC]-trisulfide reductase subunit K: JCM14722_14960; [DsrC]-trisulfide reductase subunit J: JCM14722_14950; [DsrC]-trisulfide reductase subunit O: JCM14722_14940; [DsrC]-trisulfide reductase subunit P: JCM14722_14930.

## Cysteine biosynthesis, serine => cysteine (module M00021, complete in this genome)
1) L-Serine => O-Acetyl-L-serine. L-Serine + Acetyl-CoA <=> O-Acetyl-L-serine + CoA (R00586, EC 2.3.1.30). Catalysed by serine O-acetyltransferase: cysE (JCM14722_01390).
2) O-Acetyl-L-serine + Hydrogen sulfide => L-Cysteine. O-Acetyl-L-serine + Hydrogen sulfide <=> L-Cysteine + Acetate (R00897, EC 2.5.1.47). Catalysed by cysteine synthase: cysK (JCM14722_01400).

## Assimilatory sulfate reduction, sulfate => H2S (module M00176, partly present)
1) Sulfate <=> Adenylyl sulfate. Reaction R00529 (sat, sopT), as in step 1 of module M00596.
2) Adenylyl sulfate => 3'-Phosphoadenylyl sulfate. ATP + Adenylyl sulfate <=> ADP + 3'-Phosphoadenylyl sulfate (R00509, EC 2.7.1.25). Catalysed by adenylylsulfate kinase: cysC_1 (JCM14722_03650).
3) 3'-Phosphoadenylyl sulfate => Sulfite. Thioredoxin + 3'-Phosphoadenylyl sulfate <=> Thioredoxin disulfide + Sulfite + Adenosine 3',5'-bisphosphate (R02021, EC 1.8.4.8). Catalysed by phosphoadenosine phosphosulfate reductase: JCM14722_24680.
4) Sulfite <=> Hydrogen sulfide. Reaction R00858 or R00859. No gene is listed for this step.

## Further reactions
- 3'-Phosphoadenylyl sulfate => Adenylyl sulfate. 3'-Phosphoadenylyl sulfate + H2O <=> Adenylyl sulfate + Orthophosphate (R00508, EC 3.1.3.7). Catalysed by bifunctional oligoribonuclease and PAP phosphatase NrnA: JCM14722_29450.
- Thiosulfate <=> Hydrogen sulfide + Sulfite. Thiosulfate + Menaquinol <=> Sulfite + Hydrogen sulfide + Menaquinone (R10149, EC 1.8.5.5). Catalysed by thiosulfate reductase / polysulfide reductase chain A: JCM14722_09970, JCM14722_11410, JCM14722_20920.
- L-Homoserine => O-Succinyl-L-homoserine. Succinyl-CoA + L-Homoserine <=> CoA + O-Succinyl-L-homoserine (R01777, EC 2.3.1.46). Catalysed by homoserine O-acetyltransferase/O-succinyltransferase: metX (JCM14722_19420).
- Trithionate + HO- + NAD+ + 2 H2O <=> 3 HSO3- + NADH + H+ (R00295, EC 1.8.1.22). Catalysed by dissimilatory sulfite reductase alpha subunit: dsvA; dissimilatory sulfite reductase beta subunit: dsvB.

## Modules complete in this genome
- Cysteine biosynthesis, serine => cysteine (M00021)
- Dissimilatory sulfate reduction, sulfate => H2S (M00596)
